EMBL GEMs Anaeroarcus burkinensis DSM 6283: Butanoate metabolism
Organism: Anaeroarcus burkinensis DSM 6283
3 reactions and 4 genes.
The model file names no subsystems; reactions are grouped by the subsystem or pathway that their identifiers have in BiGG, VMH, KEGG or MetaCyc, so a group may be only a fragment of its pathway.

reaction | equation | compartment | EC | gene rule | PMID
BUTKr: Butyrate kinase | ATP + Butyrate (n-C4:0) => ADP + Butanoyl phosphate | cytosol | 2.7.2.7 | WP_018703954.1 or WP_027938067.1 | -
PBUTT: Phosphate butyryltransferase | Butanoyl-CoA + Phosphate <=> CoA + Butanoyl phosphate | cytosol | 2.3.1.19 | WP_027938734.1 | -
HCO3E: HCO3 equilibration reaction | CO2 + H2O <=> H+ + Bicarbonate | cytosol | 4.2.1.1 | WP_018704394.1 (can also be spontaneous) | -

Genes: WP_018703954.1, WP_027938067.1, WP_018704394.1, WP_027938734.1